Organism: Pectobacterium fontis. Proteins placed by automatic annotation (unreviewed entries).

Sub-pathway: L-tryptophan from chorismate
Step 1 of 5: anthranilate synthase (EC 4.1.3.27). Genes: OI69_01190 (A0A7V8IM37)
  chorismate + L-glutamine = anthranilate + pyruvate + L-glutamate + H(+) [RHEA:21732]
Step 2 of 5: anthranilate phosphoribosyltransferase (EC 2.4.2.18). Genes: trpD (OI69_01180, A0A7V8L702)
  N-(5-phospho-beta-D-ribosyl)anthranilate + diphosphate = 5-phospho-alpha-D-ribose 1-diphosphate + anthranilate [RHEA:11768]
Step 4 of 5: indole-3-glycerol-phosphate synthase (EC 4.1.1.48); phosphoribosylanthranilate isomerase (EC 5.3.1.24). Genes: trpC (OI69_01175, A0A7V8IM72)
  1-(2-carboxyphenylamino)-1-deoxy-D-ribulose 5-phosphate + H(+) = (1S,2R)-1-C-(indol-3-yl)glycerol 3-phosphate + CO2 + H2O [RHEA:23476]
  N-(5-phospho-beta-D-ribosyl)anthranilate = 1-(2-carboxyphenylamino)-1-deoxy-D-ribulose 5-phosphate [RHEA:21540]
Step 5 of 5: tryptophan synthase (EC 4.2.1.20). Genes: trpB (OI69_01170, A0A7V8ILZ9), trpA (OI69_01165, A0A7V8INN8)
  (1S,2R)-1-C-(indol-3-yl)glycerol 3-phosphate + L-serine = D-glyceraldehyde 3-phosphate + L-tryptophan + H2O [RHEA:10532]

Pathway: L-tryptophan biosynthesis (amino-acid biosynthesis) in Pectobacterium fontis.
